Organism: Maridesulfovibrio gilichinskyi. Proteins placed by automatic annotation (unreviewed entries).

Member: siroheme decarboxylase (EC 4.1.1.111). Genes: SAMN06295933_1157 (A0A1X7CRV4), SAMN06295933_1650 (A0A1X7D4P3)
  siroheme + 2 H(+) = 12,18-didecarboxysiroheme + 2 CO2 [RHEA:19093]

Pathway: protoheme biosynthesis (porphyrin-containing compound metabolism) in Maridesulfovibrio gilichinskyi.
